A KEGG organism pathway
Organism: Yersinia alsatica (Prokaryotes > Bacteria > Enterobacteria > Yersinia)
Projected from a reference pathway through KEGG orthologs, so not all of it need apply to this organism.

Reaction sequence 1
1. L-Aspartate => Iminoaspartate. L-Aspartate + Oxygen <=> Iminoaspartate + Hydrogen peroxide (R00481, EC 1.4.3.16). Catalysed by L-aspartate oxidase: nadB (N0H69_08520).
2. Iminoaspartate => Quinolinate. Quinolinate + 2 H2O + Orthophosphate <=> Iminoaspartate + Glycerone phosphate (R04292, EC 2.5.1.72). Catalysed by quinolinate synthase: nadA (N0H69_18160).
3. Quinolinate => Nicotinate D-ribonucleotide. Nicotinate D-ribonucleotide + Diphosphate + CO2 <=> Quinolinate + 5-Phospho-alpha-D-ribose 1-diphosphate (R03348, EC 2.4.2.19). Catalysed by nicotinate-nucleotide pyrophosphorylase (carboxylating): nadC (N0H69_03710).
4. Nicotinate D-ribonucleotide <=> Deamino-NAD+. ATP + Nicotinate D-ribonucleotide <=> Diphosphate + Deamino-NAD+ (R03005, EC 2.7.7.1, 2.7.7.18). Catalysed by nicotinate-nucleotide adenylyltransferase: nadD (N0H69_18600); HTH-type transcriptional regulator, transcriptional repressor of NAD biosynthesis genes: nadR (N0H69_03155).
5. Deamino-NAD+ => NAD+. ATP + Deamino-NAD+ + L-Glutamine + H2O <=> AMP + Diphosphate + NAD+ + L-Glutamate (R00257, EC 6.3.5.1). Catalysed by NAD+ synthase (glutamine-hydrolysing): N0H69_08660.

Further reactions
* Succinate semialdehyde => Succinate. Succinate semialdehyde + NAD+ + H2O <=> Succinate + NADH + H+ (R00713, EC 1.2.1.16). Catalysed by succinate-semialdehyde dehydrogenase / glutarate-semialdehyde dehydrogenase: N0H69_05200.
* Succinate semialdehyde => Succinate. Succinate semialdehyde + NADP+ + H2O <=> Succinate + NADPH + H+ (R00714, EC 1.2.1.16, 1.2.1.79). Catalysed by succinate-semialdehyde dehydrogenase / glutarate-semialdehyde dehydrogenase: N0H69_05200.
* Nicotinate D-ribonucleotide <=> Nicotinate. Nicotinate D-ribonucleotide + Diphosphate + ADP + Orthophosphate <=> Nicotinate + 5-Phospho-alpha-D-ribose 1-diphosphate + ATP + H2O + H+ (R01724, EC 6.3.4.21). Catalysed by nicotinate phosphoribosyltransferase: pncB (N0H69_11335).
* Nicotinate D-ribonucleotide => Nicotinate D-ribonucleoside. Nicotinate D-ribonucleotide + H2O <=> Nicotinate D-ribonucleoside + Orthophosphate (R03346, EC 3.1.3.5). Catalysed by 5'-nucleotidase: N0H69_18480; 5'/3'-nucleotidase: surE (N0H69_04090); 5'-nucleotidase / UDP-sugar diphosphatase: ushA (N0H69_19395).
* Nicotinate D-ribonucleoside <=> Nicotinate. Nicotinate D-ribonucleoside + Orthophosphate <=> Nicotinate + alpha-D-Ribose 1-phosphate + H+ (R02295, EC 2.4.2.1). Catalysed by purine-nucleoside phosphorylase: xapA (N0H69_16950); purine-nucleoside phosphorylase: deoD (N0H69_03130).
* Deamino-NAD+ => Nicotinate D-ribonucleotide. Deamino-NAD+ + H2O <=> AMP + Nicotinate D-ribonucleotide (R03004, EC 3.6.1.22, 3.6.1.9). Catalysed by NAD+ diphosphatase: nudC (N0H69_20405); nucleoside triphosphate diphosphatase: mazG (N0H69_03975).
* Nicotinamide => Nicotinate. Nicotinamide + H2O <=> Nicotinate + Ammonia (R01268, EC 3.5.1.19). Catalysed by nicotinamidase/pyrazinamidase: pncA (N0H69_14930).
* NAD+ => Nicotinamide D-ribonucleotide. NAD+ + H2O <=> AMP + Nicotinamide D-ribonucleotide (R00103, EC 3.6.1.22, 3.6.1.9). Catalysed by NAD+ diphosphatase: nudC; nucleoside triphosphate diphosphatase: mazG.
* Nicotinamide D-ribonucleotide <=> NAD+. ATP + Nicotinamide D-ribonucleotide <=> Diphosphate + NAD+ (R00137, EC 2.7.7.1, 2.7.7.18). Catalysed by nicotinate-nucleotide adenylyltransferase: nadD; HTH-type transcriptional regulator, transcriptional repressor of NAD biosynthesis genes: nadR.
* NAD+ => NADP+. ATP + NAD+ <=> ADP + NADP+ (R00104, EC 2.7.1.23). Catalysed by NAD+ kinase: nadK (N0H69_08480).
* NAD+ <=> NADP+. NADPH + NAD+ <=> NADP+ + NADH (R00112, EC 1.6.1.1). Catalysed by NAD(P) transhydrogenase: sthA (N0H69_21275).
* NAD+ => Nicotinamide. NAD+ + Histone N6-acetyl-L-lysine + H2O <=> Nicotinamide + Histone-L-lysine + O-Acetyl-ADP-ribose + H+ (R10633, EC 2.3.1.286). Catalysed by NAD-dependent protein deacetylase/lipoamidase: cobB (N0H69_12010).
* NAD+ => Nicotinamide. NAD+ + Protein N6-acetyl-L-lysine + H2O <=> Nicotinamide + Protein lysine + O-Acetyl-ADP-ribose + H+ (R10634, EC 2.3.1.286). Catalysed by NAD-dependent protein deacetylase/lipoamidase: cobB.
* NAD+ <=> NADP+. NADPH + NAD+ + H+ <=> NADP+ + NADH + H+ (R13176, EC 7.1.1.1). Catalysed by proton-translocating NAD(P)+ transhydrogenase subunit alpha: pntA (N0H69_13900); proton-translocating NAD(P)+ transhydrogenase subunit beta: pntB (N0H69_13905).
* Nicotinamide D-ribonucleotide => Nicotinate D-ribonucleotide. Nicotinamide D-ribonucleotide + H2O <=> Nicotinate D-ribonucleotide + Ammonia (R02322, EC 3.5.1.42). Catalysed by nicotinamide-nucleotide amidase: pncC (N0H69_04620).
* Nicotinamide D-ribonucleotide => Nicotinamide-beta-riboside. Nicotinamide D-ribonucleotide + H2O <=> Nicotinamide-beta-riboside + Orthophosphate (R02323, EC 3.1.3.5). Catalysed by 5'-nucleotidase: N0H69_18480; 5'/3'-nucleotidase: surE; 5'-nucleotidase / UDP-sugar diphosphatase: ushA.
* Nicotinamide-beta-riboside <=> Nicotinamide. Nicotinamide-beta-riboside + Orthophosphate <=> Nicotinamide + alpha-D-Ribose 1-phosphate (R02294, EC 2.4.2.1). Catalysed by purine-nucleoside phosphorylase: xapA; purine-nucleoside phosphorylase: deoD.
* Nicotinamide-beta-riboside => Nicotinamide D-ribonucleotide. ATP + Nicotinamide-beta-riboside <=> ADP + Nicotinamide D-ribonucleotide (R02324, EC 2.7.1.22). Catalysed by HTH-type transcriptional regulator, transcriptional repressor of NAD biosynthesis genes: nadR.

The pathway described above: Nicotinate and nicotinamide metabolism - Yersinia alsatica
KEGG pathway yas00760
Class: Metabolism > Metabolism of cofactors and vitamins

Modules complete in this genome
* NAD biosynthesis, aspartate => quinolinate => NAD (M00115)
